Acetyl-CoA biosynthesis in Aspergillus awamori

Class: Metabolic intermediate biosynthesis. Proteins placed by automatic annotation (unreviewed entries).

Sub-pathway: acetyl-CoA from acetate
Step 1 of 2: acetate kinase (EC 2.7.2.1). Genes: AAWM_01392 (A0A401KGW0)
  acetate + ATP = acetyl phosphate + ADP [RHEA:11352]
